Organism: Zea mays CML103
Source: MaizeGDB_E2P2_CML103 E2P2 pathway table (computationally predicted pathway/genome database)

Steps:
1. L-aspartate + IMP + GTP => adenylosuccinate + phosphate + GDP + 2 H+ (EC 6.3.4.4)
   enzyme: adenylosuccinate synthase, encoded by Zm00021ab006080, Zm00021ab054530
2. adenylosuccinate => AMP + fumarate (EC 4.3.2.2)
   enzyme: adenylosuccinate lyase, encoded by Zm00021ab015060, Zm00021ab402090
3. ATP + AMP <=> 2 ADP (EC 2.7.4.3)
   enzyme: adenylate kinase, encoded by Zm00021ab002420, Zm00021ab051180, Zm00021ab067000, Zm00021ab067020, Zm00021ab110290, Zm00021ab134550, Zm00021ab137790, Zm00021ab139610, Zm00021ab160880, Zm00021ab179710, Zm00021ab229930, Zm00021ab264300, Zm00021ab265120, Zm00021ab310320, Zm00021ab345390, Zm00021ab383540, Zm00021ab419580, Zm00021ab441260

Genes (22): Zm00021ab006080, Zm00021ab054530, Zm00021ab015060, Zm00021ab402090, Zm00021ab002420, Zm00021ab051180, Zm00021ab067000, Zm00021ab067020, Zm00021ab110290, Zm00021ab134550, Zm00021ab137790, Zm00021ab139610, Zm00021ab160880, Zm00021ab179710, Zm00021ab229930, Zm00021ab264300, Zm00021ab265120, Zm00021ab310320, Zm00021ab345390, Zm00021ab383540, Zm00021ab419580, Zm00021ab441260

Pathway name: adenosine ribonucleotides de novo biosynthesis

Identifier: PWY-7219
Pathway class: Purine Riboucleotide De Novo Biosynthesis
Linked pathways: IMP -> Inosine-5'-phosphate Biosynthesis; L-aspartate -> L-aspartate biosynthesis; ADP -> ATP biosynthesis -> adenosine deoxyribonucleotides de novo biosynthesis
Evidence in the reference record: experimental

Summary (from the reference record of this pathway):
The first purine nucleotide that is synthesized de novo is IMP (IMP). IMP is converted to adenylo-succinate by the enzyme adenylosuccinate synthetase, and the later is converted to the first adenosine nucleotide, AMP (AMP), by the action of adenylosuccinate lyase. AMP is phosphorylated to ADP and subsequently to ATP. The first reaction is catalyzed by adenylate kinase. Reactions that convert ADP to ATP are numerous and found in multiple pathways, including fueling pathways such as anaerobic respiration, TCA-cycle based aerobic respiration, fermentation, and glycolysis. However, a major source for this conversion is the ATP synthase complex, which is membrane bound and utilizes the proton gradient across membranes to phosphorylate ADP. This is the reaction depicted in this pathway. ADP can also be converted to the deoxy form. In bacterial systems genetic studies indicate that the majority of de novo purine biosynthetic genes are unlinked but may act as a single unit of regulation controlled by the `purR' repressor protein [PMID 2404765].
